Mannose Metabolism (SMP0401471)

Organism: Escherichia coli (strain 55989 / EAEC)
Category: Metabolite Pathway / Metabolic
Propagated by homology from SMP0000842

Description:
Escherichia coli can utilize D-mannose for its sole carbon and energy source. Alpha-D-mannose is introduced into the cytoplasm through a mannose PTS permease. A phosphotransferase system (PTS) takes up mannose producing D-mannose-6-phosphate which is then converted to D-fructose-6-phosphate via an isomerase. D-fructose-6-phosphate is an intermediate of glycolysis and can enter the pathways of metabolism. The first two enzymes in the pathway catalyze isomerizations that interconvert phosphorylated aldohexoses (β-D-glucose-6-phosphate, D-mannose-6-phosphate) and phosphorylated ketohexoses (D-fructose-6-phosphate). The reaction catalyzed by mannose-6-phosphate isomerase that produces D-mannose-6-phosphate is the first committed step in the biosynthesis of the activated mannose donor GDP-α-D-mannose. D-mannose-6-phosphate is then converted to GDP-D-mannose by the interaction of phosphomannomutase and mannose-1-phosphate guanylyltransferase. GDP-D-mannose produces GDP-L-fucose beginning with the dehydration to GDP-4-dehydro-6-deoxy-D-mannose. GDP-fucose is synthesized by a two step epimerase and reductase of GDP-4-dehydro-6-deoxy-D-mannose. L-fucose then enters the colanic acid building blocks biosynthesis pathway.

Proteins:
Phosphoglucosamine mutase (glmM, B7LHN9); dTDP-glucose 4,6-dehydratase; Phosphocarrier protein HPr; Pyruvate dehydrogenase

Genes in the diagram:
yciU, rffG, ptsH

Compounds and other labels in the diagram:
D-Mannose 1-phosphate; GDP-4-Dehydro-6-deoxy-D-mannose; GDP-L-fucose; Guanosine diphosphate mannose; NADP; NADPH; Protein; α-D-mannose; α-D-Mannose 6-phosphate; β-D-fructofuranose 6-phosphate

References:
PMID 19165319